Chaetoceros_gracilis (zimmermann-kogadeeva-group/Practical_Metabolic_modelling): Carotenoid biosynthesis
Organism: Chaetoceros neogracilis
16 reactions and 4 genes.
The model file names no subsystems; reactions are grouped by the subsystem or pathway that their identifiers have in BiGG, VMH, KEGG or MetaCyc, so a group may be only a fragment of its pathway.

1. phytoene synthase
   2 Geranylgeranyl diphosphate → All-trans-Phytoene + 2 Diphosphate  (cytosol)

2. phytoene desaturase 1
   All-trans-Phytoene + Plastoquinone ⇌ All-trans-Phytofluene + Plastoquinol  (cytosol)
   Genes: g4521_t1

3. phytoene desaturase 2
   All-trans-Phytofluene + Plastoquinone ⇌ Zeta-Carotene + Plastoquinol  (cytosol)
   Genes: g4521_t1

4. Neurosporene oxidoreductase
   Neurosporene + Plastoquinol + Oxygen ⇌ lyc + Plastoquinone + 2 H2O  (cytosol)

5. lycopene cyclase gamma_carotene producing, EC 5.5.1.19
   lyc ⇌ Gamma-Carotene  (cytosol)

6. lycopene cyclase beta_carotene producing, EC 5.5.1.19
   Gamma-Carotene ⇌ Beta-Carotene  (cytosol)

7. Beta-carotene, NADH:oxygen 3-oxidoreductase (zeaxanthin forming)
   Beta-Carotene + 2 H+ + 2 NADH + 2 Oxygen → 2 H2O + 2 NAD+ + Zeaxanthin  (cytosol)
   Genes: g20553_t1

8. Zeaxanthin epoxidase (NADPH)
   H+ + NADPH + Oxygen + Zeaxanthin → Antheraxanthin + H2O + NADP+  (cytosol)
   Genes: g4608_t1

9. Antheraxanthin de-epoxidase
   Antheraxanthin + L-Ascorbate + H+ → Dehydroascorbate + H2O + Zeaxanthin  (cytosol)
   Genes: g4609_t1

10. antheraxanthinNADH:oxygen oxidoreductase, EC 1.14.13.90
   Antheraxanthin + NADPH + H+ + Oxygen → Violaxanthin + NADP+ + H2O  (cytosol)

11. Neoxanthin synthase
   Neoxanthin ⇌ Violaxanthin  (cytosol)

12. zeta_carotene desaturase
   Zeta-Carotene + Plastoquinol + Oxygen ⇌ Neurosporene + Plastoquinone + 2 H2O  (cytosol)

13. Fucoxanthin synthase
   Acetyl-CoA + H+ + NADPH + Neoxanthin + Oxygen → CoA + Fucoxanthin + H2O + NADP+  (cytosol)

14. Diadinoxanthin synthase
   Neoxanthin → Diadinoxanthin + H2O  (cytosol)

15. Diadinoxanthin de-epoxidase
   L-Ascorbate + Diadinoxanthin + H+ → Dehydroascorbate + N-octadecanoylsphinganine + H2O  (cytosol)
   Genes: g4609_t1

16. Diatoxanthin epoxidase (NADPH)
   N-octadecanoylsphinganine + H+ + NADPH + Oxygen → Diadinoxanthin + H2O + NADP+  (cytosol)
   Genes: g4608_t1